One subsystem of EMBL GEMs Thiocystis violascens DSM 198, a genome-scale metabolic model of Thiocystis violascens DSM 198: 3 reactions and 3 genes.
The model file names no subsystems; reactions are grouped by the subsystem or pathway that their identifiers have in BiGG, VMH, KEGG or MetaCyc, so a group may be only a fragment of its pathway.

1. Pyruvate carboxylase, EC 6.4.1.1
   ATP + Bicarbonate + Pyruvate -> ADP + H+ + Oxaloacetate + Phosphate  (cytosol)
   Genes: WP_014776649.1

2. Pyruvate dehydrogenase (dihydrolipoamide dehydrogenase) reversible, EC 1.8.1.4
   NAD+ + Dihydrolipoamide -> H+ + NADH + Lipoamide  (cytosol)
   Genes: WP_014776602.1

3. Oxoglutarate dehydrogenase (lipoamide), EC 1.2.4.2
   2-Oxoglutarate + H+ + Lipoamide <-> CO2 + S Succinyldihydrolipoamide  (cytosol)
   Genes: WP_041447095.1

Genes: WP_041447095.1, WP_014776649.1, WP_014776602.1

Subsystem: TCA cycle